Trehalose biosynthesis in Burkholderia seminalis

Class: Glycan biosynthesis. Proteins placed by automatic annotation (unreviewed entries).

Other members. Genes: treZ (DT99_032810, A0A8A8DHD4)
